Organism: Tolumonas auensis DSM 9187. Proteins placed by automatic annotation (unreviewed entries).

Member: anhydro-N-acetylmuramic acid kinase (EC 2.7.1.170). Genes: anmK (Tola_0582, C4LAK7)
  1,6-anhydro-N-acetyl-beta-muramate + ATP + H2O = N-acetyl-D-muramate 6-phosphate + ADP + H(+) [RHEA:24952]
Member: UDP-N-acetylmuramate L-alanyl-gamma-D-glutamyl-meso-2,6-diaminoheptanedioate ligase (EC 6.3.2.45). Genes: mpl (Tola_2540, C4LAF9)
  UDP-N-acetyl-alpha-D-muramate + L-alanyl-gamma-D-glutamyl-meso-2,6-diaminopimelate + ATP = UDP-N-acetyl-alpha-D-muramoyl-L-alanyl-gamma-D-glutamyl-meso-2,6-diaminopimelate + ADP + phosphate + H(+) [RHEA:29563]

Pathway: peptidoglycan recycling (cell wall biogenesis) in Tolumonas auensis DSM 9187.
